Pathway: Pantothenate and CoA biosynthesis - Alloacidobacterium dinghuense
KEGG pathway adin00770
Organism: Alloacidobacterium dinghuense (Prokaryotes > Bacteria > Acidobacteriota > Alloacidobacterium)
Derived from the reference map by orthology, which does not show that the pathway is active here.
Class: Metabolism > Metabolism of cofactors and vitamins

Coenzyme A biosynthesis, pantothenate => CoA (module M00120, complete in this genome)
(1) Pantothenate => D-4'-Phosphopantothenate. ATP + Pantothenate <=> ADP + D-4'-Phosphopantothenate (R03018, EC 2.7.1.33). Catalysed by type III pantothenate kinase: H7849_04525.
(2) D-4'-Phosphopantothenate => (R)-4'-Phosphopantothenoyl-L-cysteine. CTP + D-4'-Phosphopantothenate + L-Cysteine <=> CMP + Diphosphate + (R)-4'-Phosphopantothenoyl-L-cysteine (R04231, EC 6.3.2.5). Catalysed by phosphopantothenoylcysteine decarboxylase / phosphopantothenate---cysteine ligase: coaBC (H7849_07580).
(3) (R)-4'-Phosphopantothenoyl-L-cysteine => Pantetheine 4'-phosphate. (R)-4'-Phosphopantothenoyl-L-cysteine <=> Pantetheine 4'-phosphate + CO2 (R03269, EC 4.1.1.36). Catalysed by phosphopantothenoylcysteine decarboxylase / phosphopantothenate---cysteine ligase: coaBC.
(4) Pantetheine 4'-phosphate <=> Dephospho-CoA. ATP + Pantetheine 4'-phosphate <=> Diphosphate + Dephospho-CoA (R03035, EC 2.7.7.3). Catalysed by pantetheine-phosphate adenylyltransferase: coaD (H7849_01205).
(5) Dephospho-CoA => CoA. ATP + Dephospho-CoA <=> ADP + CoA (R00130, EC 2.7.1.24). Catalysed by dephospho-CoA kinase: H7849_19160.

Pyrimidine degradation, uracil => beta-alanine, thymine => 3-aminoisobutanoate (module M00046, complete in this genome)
(1) Uracil <=> 5,6-Dihydrouracil. 5,6-Dihydrouracil + NAD+ <=> Uracil + NADH + H+ (R00977, EC 1.3.1.1). Catalysed by dihydropyrimidine dehydrogenase (NAD+) subunit PreT: H7849_02440; dihydropyrimidine dehydrogenase (NAD+) subunit PreA: preA (H7849_02435).
(2) 5,6-Dihydrouracil => 3-Ureidopropionate. 5,6-Dihydrouracil + H2O <=> 3-Ureidopropionate (R02269, EC 3.5.2.2). Catalysed by dihydropyrimidinase: hydA (H7849_02430).
(3) 3-Ureidopropionate => beta-Alanine. 3-Ureidopropionate + H2O <=> beta-Alanine + CO2 + Ammonia (R00905, EC 3.5.1.6). Catalysed by beta-ureidopropionase / N-carbamoyl-L-amino-acid hydrolase: H7849_02410, H7849_02445.
(4) New starting compound: Thymine => (R)-5,6-Dihydrothymine. (R)-5,6-Dihydrothymine + NAD+ <=> Thymine + NADH + H+ (R11026, EC 1.3.1.1). Catalysed by dihydropyrimidine dehydrogenase (NAD+) subunit PreT: H7849_02440; dihydropyrimidine dehydrogenase (NAD+) subunit PreA: preA.
(5) (R)-5,6-Dihydrothymine => (R)-3-Ureidoisobutyrate. (R)-5,6-Dihydrothymine + H2O <=> (R)-3-Ureidoisobutyrate (R03055, EC 3.5.2.2). Catalysed by dihydropyrimidinase: hydA.
(6) (R)-3-Ureidoisobutyrate => (R)-3-Amino-2-methylpropanoate. (R)-3-Ureidoisobutyrate + H2O <=> (R)-3-Amino-2-methylpropanoate + CO2 + Ammonia (R04666, EC 3.5.1.6). Catalysed by beta-ureidopropionase / N-carbamoyl-L-amino-acid hydrolase: H7849_02410, H7849_02445.

Pantothenate biosynthesis, valine/L-aspartate => pantothenate (module M00119, partly present)
(1) L-Valine <=> 3-Methyl-2-oxobutanoic acid. L-Valine + 2-Oxoglutarate <=> 3-Methyl-2-oxobutanoic acid + L-Glutamate (R01214, EC 2.6.1.42). Catalysed by branched-chain amino acid aminotransferase: H7849_16630.
(2) 3-Methyl-2-oxobutanoic acid => 2-Dehydropantoate. 5,10-Methylenetetrahydrofolate + 3-Methyl-2-oxobutanoic acid + H2O <=> Tetrahydrofolate + 2-Dehydropantoate (R01226, EC 2.1.2.11). Catalysed by 3-methyl-2-oxobutanoate hydroxymethyltransferase: panB (H7849_18600).
(3) 2-Dehydropantoate <=> (R)-Pantoate. (R)-Pantoate + NADP+ <=> 2-Dehydropantoate + NADPH + H+ (R02472, EC 1.1.1.169). Catalysed by 2-dehydropantoate 2-reductase: H7849_01575.
(4) New starting compound: L-Aspartate => beta-Alanine. L-Aspartate <=> beta-Alanine + CO2 (R00489, EC 4.1.1.11). Catalysed by tyrosine decarboxylase / aspartate 1-decarboxylase: H7849_22275.
(5) (R)-Pantoate + beta-Alanine => Pantothenate. ATP + (R)-Pantoate + beta-Alanine <=> AMP + Diphosphate + Pantothenate (R02473, EC 6.3.2.1). Catalysed by pantoate--beta-alanine ligase: H7849_18595.

Further reactions
* 3-Aminopropanal => beta-Alanine. 3-Aminopropanal + NAD+ + H2O <=> beta-Alanine + NADH + H+ (R00904, EC 1.2.1.3). Catalysed by aldehyde dehydrogenase (NAD+): H7849_11670, H7849_20950, H7849_23385.
* Pantetheine 4'-phosphate <=> Dephospho-CoA. Dephospho-CoA + H2O <=> Pantetheine 4'-phosphate + AMP (R03036, EC 3.6.1.9). Catalysed by nucleoside triphosphate diphosphatase: mazG (H7849_13640).
* CoA + Apo-[acyl-carrier protein] => Acyl-carrier protein + Adenosine 3',5'-bisphosphate. CoA + Apo-[acyl-carrier protein] <=> Adenosine 3',5'-bisphosphate + Acyl-carrier protein (R01625, EC 2.7.8.7). Catalysed by holo-[acyl-carrier protein] synthase: acpS (H7849_04705).
* Pyruvate => (S)-2-Acetolactate. (S)-2-Acetolactate + CO2 <=> 2 Pyruvate (R00226, EC 2.2.1.6). Catalysed by acetolactate synthase I/II/III large subunit: ilvB (H7849_00850); acetolactate synthase I/III small subunit: ilvN (H7849_00845).
* (S)-2-Acetolactate => (R)-2,3-Dihydroxy-3-methylbutanoate. (R)-2,3-Dihydroxy-3-methylbutanoate + NADP+ <=> (S)-2-Acetolactate + NADPH + H+ (R04439, EC 1.1.1.86). Catalysed by ketol-acid reductoisomerase: ilvC (H7849_00840).
* (R)-2,3-Dihydroxy-3-methylbutanoate => 3-Methyl-2-oxobutanoic acid. (R)-2,3-Dihydroxy-3-methylbutanoate <=> 3-Methyl-2-oxobutanoic acid + H2O (R04441, EC 4.2.1.9). Catalysed by dihydroxy-acid dehydratase: ilvD (H7849_00855).
* Pantetheine => Pantetheine 4'-phosphate. ATP + Pantetheine <=> ADP + Pantetheine 4'-phosphate (R02971, EC 2.7.1.33). Catalysed by type III pantothenate kinase: H7849_04525.
* N-((R)-Pantothenoyl)-L-cysteine => (R)-4'-Phosphopantothenoyl-L-cysteine. ATP + N-((R)-Pantothenoyl)-L-cysteine <=> ADP + (R)-4'-Phosphopantothenoyl-L-cysteine (R04391, EC 2.7.1.33). Catalysed by type III pantothenate kinase: H7849_04525.

Modules complete in this genome
* Valine/isoleucine biosynthesis, pyruvate => valine / 2-oxobutanoate => isoleucine (M00019)
* Pyrimidine degradation, uracil => beta-alanine, thymine => 3-aminoisobutanoate (M00046)
* Coenzyme A biosynthesis, pantothenate => CoA (M00120)
